Chromatin organisation > nucleosome remodeling
Ananas comosus, MapMan bin assignment (PLAZA 5.0)

Identifier: 12.4
Parent bin: Chromatin organisation
Child terms with annotated genes: Chromatin organisation > nucleosome remodeling > SWI/SNF chromatin remodeling complexes (27); Chromatin organisation > nucleosome remodeling > ISWI chromatin remodeling complexes (13); Chromatin organisation > nucleosome remodeling > INO80 chromatin remodeling complex (5); Chromatin organisation > nucleosome remodeling > SWR1 chromatin remodeling complex (10); Chromatin organisation > nucleosome remodeling > CHD chromatin remodeling activities (3); Chromatin organisation > nucleosome remodeling > other chromatin remodeling activities (7)

Chromatin organisation > nucleosome remodeling > SWI/SNF chromatin remodeling complexes (27):
Aco002975, Aco003559, Aco003711, Aco006145, Aco006955, Aco009028, Aco011707, Aco011839, Aco014325, Aco014571, Aco015689, Aco015920, Aco022781, LOC109703569, LOC109707708, LOC109707923, LOC109708381, LOC109712527, LOC109713028, LOC109713080, LOC109715787, LOC109719884, LOC109720789, LOC109720999, LOC109722705,
LOC109723265, LOC109726477

Chromatin organisation > nucleosome remodeling > ISWI chromatin remodeling complexes (13):
Aco002374, Aco003994, Aco009819, Aco017467, Aco021375, Aco022198, Aco027111, Aco028768, LOC109705024, LOC109711091, LOC109723074, LOC109726659, LOC109726915

Chromatin organisation > nucleosome remodeling > INO80 chromatin remodeling complex (5):
LOC109723759 LOC109720423 Aco013709 Aco002552 Aco018482

Chromatin organisation > nucleosome remodeling > SWR1 chromatin remodeling complex (10):
Aco012501, LOC109719353, LOC109718650, Aco028399, Aco005752, Aco015484, LOC109708310, LOC109728793, Aco016372, LOC109714422

Chromatin organisation > nucleosome remodeling > CHD chromatin remodeling activities (3):
- Aco016919
- LOC109724328 (protein CHROMATIN REMODELING 5)
- Aco008982

Chromatin organisation > nucleosome remodeling > other chromatin remodeling activities (7):
- Aco012392
- Aco006243
- Aco002337
- Aco029391
- Aco011624
- LOC109723100 (DNA excision repair protein CSB)
- LOC109707313 (putative SWI/SNF-related matrix-associated actin-dependent regulator of chromatin subfamily A member 3-like 3)
